MapMan bin: Phytohormone action > gibberellin > biosynthesis > gibberellin 3-oxidase
Species: Capsicum annuum
Database: MapMan bin assignment (PLAZA 5.0)
Identifier: 11.6.1.6
Parent bin: Phytohormone action > gibberellin > biosynthesis

Genes assigned to this bin (3):
- CAN.G395.26
- CAN.G503.9
- CAN.G438.99
